Carbohydrate-active enzymes of one genome, by CAZy family (locus or protein name [GenBank protein]).
Glycoside Hydrolases (GH) in 69 proteins; GlycosylTransferases (GT) in 47 proteins; Carbohydrate Esterases (CE) in 8 proteins; Carbohydrate-Binding Modules (CBM) in 11 proteins

GH1 (6): HV233_16225 (AscB) [QLV60303.1]; HV233_18770 [QLV60767.1]; HV233_08005 [QLV58791.1]; HV233_00215 [QLV57383.1]; HV233_17500 [QLV60535.1]; HV233_19495 (BglA) [QLV60899.1]
GH2 (3): HV233_05930 [QLV58423.1]; HV233_12615 [QLV59639.1]; HV233_20225 (LacZ) [QLV61026.1]
GH3 (3): HV233_09785 (NagZ) [QLV61790.1]; HV233_10485 [QLV59245.1]; HV233_16185 (BglX) [QLV60295.1]
GH4 (3): HV233_17710 [QLV60576.1]; HV233_00100 [QLV57362.1]; HV233_10265 [QLV59205.1]
GH5 (1): HV233_03165 [QLV57918.1]
GH8 (2): HV233_22670 [QLV61471.1]; HV233_22630 (BcsZ) [QLV61920.1]
GH13 (6): HV233_15065 (AmyA) [QLV61842.1]; HV233_02870 (TreC) [QLV57866.1]; HV233_12520 (TreY) [QLV59620.1]; HV233_11995 [QLV59527.1]; HV233_13405 [QLV59792.1]; HV233_01040 [QLV57534.1]
GH19 (2): HV233_08740 [QLV58931.1]; HV233_01615 [QLV57635.1]
GH20 (1): HV233_02890 [QLV57869.1]
GH23 (5): HV233_05210 [QLV58287.1]; HV233_19740 (MltC) [QLV61889.1]; HV233_14245 (EmtA) [QLV59949.1]; HV233_03675 (SltY) [QLV58010.1]; HV233_17850 (MltF) [QLV60604.1]
GH23+CBM50+CBM50 (1): HV233_04740 (MltD) [QLV58203.1]
GH24 (4): HV233_20675 [QLV61103.1]; HV233_05120 [QLV58269.1]; HV233_06500 [QLV58525.1]; HV233_02030 [QLV57714.1]
GH31 (2): HV233_00580 (YicI) [QLV57448.1]; HV233_08030 [QLV58796.1]
GH32 (2): HV233_16075 [QLV60275.1]; HV233_12680 [QLV59651.1]
GH33 (1): HV233_12235 [QLV59570.1]
GH36 (2): HV233_23635 [QLV61639.1]; HV233_21010 [QLV61167.1]
GH37 (2): HV233_22560 (TreF) [QLV61452.1]; HV233_14225 [QLV59945.1]
GH43 (1): HV233_04170 [QLV58103.1]
GH43+CBM91 (1): HV233_02970 [QLV57883.1]
GH65 (1): HV233_13370 [QLV59785.1]
GH73 (2): HV233_01045 [QLV57535.1]; HV233_09655 (FlgJ) [QLV59097.1]
GH77 (1): HV233_22240 (MalQ) [QLV61395.1]
GH102 (1): HV233_19180 (MltA) [QLV60846.1]
GH103 (1): HV233_18690 (MltB) [QLV60751.1]
GH105 (1): HV233_14670 [QLV61834.1]
GH186 (2): HV233_09500 (MdoG) [QLV59066.1]; HV233_12060 [QLV59539.1]
GHnc (5): HV233_00130 [QLV57368.1]; HV233_15485 [QLV60167.1]; HV233_24620 [QLV62026.1]; HV233_19010 [QLV60813.1]; HV233_09740 (YceG) [QLV59114.1]
GT2 (18): HV233_22455 (ArnC) [QLV61915.1]; HV233_00795 [QLV57485.1]; HV233_09505 (MdoH) [QLV59067.1]; HV233_15750 [QLV60214.1]; HV233_15905 (WcaA) [QLV60244.1]; HV233_22640 (BcsA) [QLV61466.1]; HV233_25030 [QLV62101.1]; HV233_19965 (PgaC) [QLV60982.1]; HV233_15745 [QLV60213.1]; HV233_15040 [QLV60092.1]; HV233_12585 [QLV59633.1]; HV233_00765 [QLV57479.1]; HV233_15885 (WcaE) [QLV60241.1]; HV233_22380 [QLV61421.1]; HV233_06625 [QLV58549.1]; HV233_00840 [QLV57494.1]; HV233_00755 [QLV57477.1]; HV233_15780 [QLV60220.1]
GT4 (5): HV233_15860 (WcaI) [QLV60236.1]; HV233_00775 [QLV57481.1]; HV233_15830 (WcaL) [QLV60230.1]; HV233_00835 [QLV57493.1]; HV233_00770 [QLV57480.1]
GT5 (1): HV233_22280 (GlgA) [QLV61912.1]
GT9 (3): HV233_00780 (RfaQ) [QLV57482.1]; HV233_00810 (RfaF) [QLV57488.1]; HV233_00805 (RfaC) [QLV57487.1]
GT19 (1): HV233_04590 (LpxB) [QLV58180.1]
GT20 (1): HV233_14810 (OtsA) [QLV60056.1]
GT26 (1): HV233_22955 (RffM) [QLV61514.1]
GT28 (1): HV233_04070 (MurG) [QLV58083.1]
GT30 (1): HV233_00760 (WaaA) [QLV57478.1]
GT35 (2): HV233_22275 (GlgP) [QLV61402.1]; HV233_22245 (MalP) [QLV61396.1]
GT51 (4): HV233_17695 (PbpC) [QLV60573.1]; HV233_22145 (MrcA) [QLV61376.1]; HV233_21330 (MtgA) [QLV61227.1]; HV233_04435 (MrcB) [QLV58149.1]
GT56 (1): HV233_22965 [QLV61516.1]
GT83 (1): HV233_22440 (ArnT) [QLV61432.1]
GT119 (2): HV233_04065 (FtsW) [QLV58082.1]; HV233_07165 (MrdB) [QLV58649.1]
GT120 (1): HV233_22960 (WzyE) [QLV61515.1]
GT121 (2): HV233_00790 [QLV57484.1]; HV233_05315 [QLV58305.1]
GTnc (2): HV233_15895 (WcaC) [QLV60242.1]; HV233_15035 (fragment) [QLV60091.1]
CE4 (1): HV233_09160 (PuuE) [QLV59008.1]
CE4+GH153 (2): HV233_25025 (PgaB) [QLV62100.1]; HV233_19960 (PgaB) [QLV60981.1]
CE8 (1): HV233_07720 [QLV58735.1]
CE9 (2): HV233_07315 (NagA) [QLV58670.1]; HV233_20995 (NagA) [QLV61164.1]
CE11 (1): HV233_04100 (LpxC) [QLV58089.1]
CEnc (1): HV233_10270 (ChbG) [QLV59206.1]
CBM34+GH13 (1): HV233_05615 (MalZ) [QLV58362.1]
CBM48+GH13 (3): HV233_12525 (TreZ) [QLV59621.1]; HV233_22290 (GlgX) [QLV61404.1]; HV233_12515 (GlgX) [QLV59619.1]
CBM50 (4): HV233_14580 (MepM) [QLV60014.1]; HV233_20355 (LysM) [QLV61048.1]; HV233_18925 (NlpD) [QLV60797.1]; HV233_19425 [QLV61885.1]
CBMnc+GH13 (1): HV233_22295 (GlgB) [QLV61405.1]

Name of this entry: Enterobacter asburiae RHBSTW-00542.